Assembly of pre-replication complex

Organism: Avena sativa
Source: Plant Reactome R-ASA-9640882

Inferred computationally, by protein orthology, from the curated rice pathway; names of forms and residue numbers follow that pathway's proteins.

Parent pathway: G1/S transition

Steps (the source gives no order; links and order are inferred where one step's product is used by another):

Reaction 1: Binding of ORC at replication origin
Inputs: ATP + ORC1-6 + origin of replication
Outputs: Origin of replication:ORC1-6
Compartment: nucleoplasm
Where:
  ORC1-6 = complex of Homologues of ORC1, AVESA.00001b.r3.1Dg0003197, Homologues of ORC3, Homologues of ORC4, Homologues of ORC5, Homologues of ORC6
  Homologues of ORC1 = any of AVESA.00001b.r3.7Dg0003186, AVESA.00001b.r3.5Cg0002991, AVESA.00001b.r3.7Ag0000971
  Homologues of ORC3 = any of AVESA.00001b.r3.1Dg0003093, AVESA.00001b.r3.4Cg0003747, AVESA.00001b.r3.5Ag0000075
  Homologues of ORC4 = any of AVESA.00001b.r3.3Cg0002114, AVESA.00001b.r3.3Dg0001430, AVESA.00001b.r3.3Ag0001878
  Homologues of ORC5 = any of AVESA.00001b.r3.7Cg0000717, AVESA.00001b.r3.4Ag0001579
  Homologues of ORC6 = any of AVESA.00001b.r3.2Cg0000193, AVESA.00001b.r3.6Ag0002566
  Origin of replication:ORC1-6 = complex of ORC1-6, origin of replication
Leads to: step 2

Reaction 2: Recruitment of Cdc6 and CDT1
Inputs: Homologues of CDT1 + Homologues of CDC6 + Origin of replication:ORC1-6
Outputs: ORC:origin:CDT1:Cdc6
Compartment: nucleoplasm
Where:
  Homologues of CDT1 = any of AVESA.00001b.r3.5Dg0003475, AVESA.00001b.r3.2Ag0001911, AVESA.00001b.r3.2Cg0002607, AVESA.00001b.r3.2Dg0001836
  Homologues of CDC6 = any of AVESA.00001b.r3.4Dg0002629, AVESA.00001b.r3.7Cg0000924, AVESA.00001b.r3.4Ag0001357, AVESA.00001b.r3.3Cg0002911
  ORC:origin:CDT1:Cdc6 = complex of Homologues of CDT1, Homologues of CDC6, Origin of replication:ORC1-6
Leads to: step 3

Reaction 3: Loading of MCM2-7
Inputs: MCM2-7 + ATP + ORC:origin:CDT1:Cdc6
Outputs: ADP + Pre-RC + Homologues of CDT1
Compartment: nucleoplasm
Where:
  MCM2-7 = complex of Homologues of MCM2, Homologues of MCM3, Homologues of MCM4, Homologues of MCM5, Homologues of MCM6, Homologues of MCM7
  Homologues of MCM2 = any of AVESA.00001b.r3.4Ag0000090, AVESA.00001b.r3.4Dg0000447, AVESA.00001b.r3.4Cg0002472
  Homologues of MCM3 = any of AVESA.00001b.r3.1Dg0001425, AVESA.00001b.r3.1Ag0002934, AVESA.00001b.r3.1Ag0001413
  Homologues of MCM4 = any of AVESA.00001b.r3.3Cg0001182, AVESA.00001b.r3.3Dg0000926, AVESA.00001b.r3.3Ag0001349
  Homologues of MCM5 = any of AVESA.00001b.r3.6Ag0001929, AVESA.00001b.r3.6Dg0001605, AVESA.00001b.r3.6Cg0000929
  Homologues of MCM6 = any of AVESA.00001b.r3.1Dg0000184, AVESA.00001b.r3.1Ag0000214
  Homologues of MCM7 = any of AVESA.00001b.r3.5Cg0000723, AVESA.00001b.r3.5Ag0001312, AVESA.00001b.r3.5Dg0000888
  Pre-RC = complex of 2 MCM2-7, ORC1-6, Homologues of CDC6
Leads to: step 2
Leads on, in another pathway, to: Displacement of CDC6 from pre-replication complex (in Activation of pre-replication complex); MCM2-7 mediated fork unwinding (in DNA replication Initiation)

Participating genes (39): AVESA.00001b.r3.1Ag0000214, AVESA.00001b.r3.1Ag0001413, AVESA.00001b.r3.1Ag0002934, AVESA.00001b.r3.1Dg0000184, AVESA.00001b.r3.1Dg0001425, AVESA.00001b.r3.1Dg0003093, AVESA.00001b.r3.1Dg0003197, AVESA.00001b.r3.2Ag0001911, AVESA.00001b.r3.2Cg0000193, AVESA.00001b.r3.2Cg0002607, AVESA.00001b.r3.2Dg0001836, AVESA.00001b.r3.3Ag0001349, AVESA.00001b.r3.3Ag0001878, AVESA.00001b.r3.3Cg0001182, AVESA.00001b.r3.3Cg0002114, AVESA.00001b.r3.3Cg0002911, AVESA.00001b.r3.3Dg0000926, AVESA.00001b.r3.3Dg0001430, AVESA.00001b.r3.4Ag0000090, AVESA.00001b.r3.4Ag0001357, AVESA.00001b.r3.4Ag0001579, AVESA.00001b.r3.4Cg0002472, AVESA.00001b.r3.4Cg0003747, AVESA.00001b.r3.4Dg0000447, AVESA.00001b.r3.4Dg0002629, AVESA.00001b.r3.5Ag0000075, AVESA.00001b.r3.5Ag0001312, AVESA.00001b.r3.5Cg0000723, AVESA.00001b.r3.5Cg0002991, AVESA.00001b.r3.5Dg0000888, AVESA.00001b.r3.5Dg0003475, AVESA.00001b.r3.6Ag0001929, AVESA.00001b.r3.6Ag0002566, AVESA.00001b.r3.6Cg0000929, AVESA.00001b.r3.6Dg0001605, AVESA.00001b.r3.7Ag0000971, AVESA.00001b.r3.7Cg0000717, AVESA.00001b.r3.7Cg0000924, AVESA.00001b.r3.7Dg0003186